One subsystem of SRR22360834_bin.10 (ParkinsonLab/Chicken_microbiome), a genome-scale metabolic model of Candidatus Heritagella intestinalis: 4 reactions and 2 genes.

reaction | equation | compartment | EC | gene rule | PMID
3alpha-Hydroxy-5beta-cholanate:NAD+ oxidoreductase | NAD + Lithocholate ⇌ H+ + NADH + 3-Oxo-5beta-cholanate | cytosol | 1.1.1.52 | k141_17797_31_1389 | -
3beta-hydroxycholanate 3-dehydrogenase (NAD+) forming isoLCA | NAD + Isolithocholate ⇌ H+ + NADH + 3-Oxo-5beta-cholanate | cytosol | 1.1.1.391 | k141_68007_2474_3253 | -
3beta-hydroxycholanate 3-dehydrogenase (NAD+) forming isoDCA | NAD + 3beta,12alpha-dihydroxy-5beta-cholan-24-oate ⇌ H+ + NADH + (5beta,12alpha)-12-hydroxy-3-oxocholan-24-oate | cytosol | 1.1.1.391 | k141_68007_2474_3253 | -
3alpha-hydroxycholanate dehydrogenase (NAD+) utilizing DCA | NAD + Deoxycholate ⇌ H+ + NADH + (5beta,12alpha)-12-hydroxy-3-oxocholan-24-oate | cytosol | 1.1.1.52 | k141_17797_31_1389 | -

Genes: k141_17797_31_1389, k141_68007_2474_3253

Subsystem: ISOBILE-BIOSYN